Organism: Durio zibethinus
Source: MapMan bin assignment (PLAZA 5.0)

Genes assigned to this bin (14):
Duzib192G0730, Duzib192G0618, Duzib160G0203, Duzib160G0561, Duzib106G1534, Duzib168G0179, Duzib093G1721, Duzib128G0806, Duzib106G1951, Duzib235G0694, Duzib150G1426, Duzib235G1350, Duzib168G1976, Duzib128G2045

MapMan bin: Chromatin organisation > post-translational histone modification > PRC1 bifunctional histone ubiquitination and methylation reader complex > associated factors > methylation reader (Alfin)
Identifier: 12.3.6.2.2
Parent bin: Chromatin organisation > post-translational histone modification > PRC1 bifunctional histone ubiquitination and methylation reader complex > associated factors
